Lipid metabolism > glycerolipid biosynthesis > phosphatidylethanolamine > lyso-phosphatidylethanolamine acyltransferase (LPEAT)
Anthoceros agrestis, MapMan bin assignment (PLAZA 5.0)

Identifier: 5.2.4.4
Parent bin: Lipid metabolism > glycerolipid biosynthesis > phosphatidylethanolamine

Genes assigned to this bin (4):
AagrBONN_evm.TU.Sc2ySwM_117.674, AagrBONN_evm.TU.Sc2ySwM_228.3879, AagrBONN_evm.TU.Sc2ySwM_344.4113, AagrBONN_evm.TU.Sc2ySwM_368.2423
